# Butanoate metabolism - Streptomyces alboflavus
KEGG pathway salf00650
Organism: Streptomyces alboflavus (Prokaryotes > Bacteria > Actinomycetota > Streptomyces)
Derived from the reference map by orthology, which does not show that the pathway is active here.
Class: Metabolism > Carbohydrate metabolism

GABA (gamma-Aminobutyrate) shunt (module M00027, complete in this genome):
(1) L-Glutamate => 4-Aminobutanoate. L-Glutamate <=> 4-Aminobutanoate + CO2 (R00261, EC 4.1.1.15). Catalysed by glutamate decarboxylase: SMD44_04844.
(2) 4-Aminobutanoate <=> Succinate semialdehyde. 4-Aminobutanoate + 2-Oxoglutarate <=> Succinate semialdehyde + L-Glutamate (R01648, EC 2.6.1.19). Catalysed by 4-aminobutyrate aminotransferase: puuE (SMD44_06976); 4-aminobutyrate aminotransferase / (S)-3-amino-2-methylpropionate transaminase / 5-aminovalerate transaminase: gabT (SMD44_06295). Alternatively: 4-Aminobutanoate + Pyruvate <=> Succinate semialdehyde + L-Alanine (R10178, EC 2.6.1.96). Catalysed by 4-aminobutyrate---pyruvate transaminase: SMD44_00395.
(3) Succinate semialdehyde => Succinate. Succinate semialdehyde + NAD+ + H2O <=> Succinate + NADH + H+ (R00713, EC 1.2.1.16). Catalysed by succinate-semialdehyde dehydrogenase / glutarate-semialdehyde dehydrogenase: gabD (SMD44_00368), gabD (SMD44_05299). Alternatively: Succinate semialdehyde + NADP+ + H2O <=> Succinate + NADPH + H+ (R00714, EC 1.2.1.16, 1.2.1.79). Catalysed by succinate-semialdehyde dehydrogenase / glutarate-semialdehyde dehydrogenase: gabD.

Ketone body biosynthesis, acetyl-CoA => acetoacetate/3-hydroxybutyrate/acetone (module M00088, partly present):
(1) Acetyl-CoA <=> Acetoacetyl-CoA. 2 Acetyl-CoA <=> CoA + Acetoacetyl-CoA (R00238, EC 2.3.1.9). Catalysed by acetyl-CoA C-acetyltransferase: SMD44_00711, SMD44_03432, SMD44_05945, SMD44_07273.
(2) Acetoacetyl-CoA + Acetyl-CoA => (S)-3-Hydroxy-3-methylglutaryl-CoA. Reaction R01978. No gene is listed for this step.
(3) (S)-3-Hydroxy-3-methylglutaryl-CoA => Acetoacetate + Acetyl-CoA. (S)-3-Hydroxy-3-methylglutaryl-CoA <=> Acetyl-CoA + Acetoacetate (R01360, EC 4.1.3.4). Catalysed by hydroxymethylglutaryl-CoA lyase: SMD44_03077.
(4) Acetoacetate <=> (R)-3-Hydroxybutanoate. (R)-3-Hydroxybutanoate + NAD+ <=> Acetoacetate + NADH + H+ (R01361, EC 1.1.1.30). Catalysed by 3-hydroxybutyrate dehydrogenase: SMD44_07544.
(5) From the product of step 3: Acetoacetate => Acetone. Reaction R01366. No gene is listed for this step.

Further reactions:
* Acetoacetate <=> Acetoacetyl-CoA. Succinyl-CoA + Acetoacetate <=> Succinate + Acetoacetyl-CoA (R00410, EC 2.8.3.5). Catalysed by 3-oxoacid CoA-transferase subunit A: SMD44_07237; 3-oxoacid CoA-transferase subunit B: SMD44_07236.
* Acetoacetate => Acetoacetyl-CoA. ATP + Acetoacetate + CoA <=> AMP + Diphosphate + Acetoacetyl-CoA (R01357, EC 6.2.1.16). Catalysed by acetoacetyl-CoA synthetase: SMD44_01406.
* Succinate <=> Fumarate. Quinone + Succinate <=> Hydroquinone + Fumarate (R02164, EC 1.3.5.1). Catalysed by succinate dehydrogenase flavoprotein subunit: sdhA (SMD44_05447), sdhA (SMD44_05667), sdhA (SMD44_07712); succinate dehydrogenase iron-sulfur subunit: sdhB (SMD44_05446), sdhB (SMD44_05666), sdhB (SMD44_07713); succinate dehydrogenase cytochrome b subunit: sdhC (SMD44_05449), sdhC (SMD44_07710); succinate dehydrogenase membrane anchor subunit: sdhD (SMD44_05448).
* (R)-Malate <=> Pyruvate. (R)-Malate + NAD+ <=> Pyruvate + CO2 + NADH + H+ (R00215, EC 1.1.1.83). Catalysed by tartrate dehydrogenase/decarboxylase / D-malate dehydrogenase: ttuC (SMD44_08208).
* Pyruvate => Acetyl-CoA. Acetyl-CoA + Formate <=> CoA + Pyruvate (R00212, EC 2.3.1.54). Catalysed by formate C-acetyltransferase: SMD44_03569, SMD44_08160.
* Pyruvate => (S)-2-Acetolactate. (S)-2-Acetolactate + CO2 <=> 2 Pyruvate (R00226, EC 2.2.1.6). Catalysed by acetolactate synthase I/II/III large subunit: SMD44_03063, SMD44_04676, SMD44_06123; acetolactate synthase I/III small subunit: SMD44_06124.
* Pyruvate => Acetyl-CoA. 2 Reduced ferredoxin + Acetyl-CoA + CO2 + 2 H+ <=> 2 Oxidized ferredoxin + Pyruvate + CoA (R01196, EC 1.2.7.11). Catalysed by 2-oxoglutarate/2-oxoacid ferredoxin oxidoreductase subunit alpha: korA (SMD44_05174); 2-oxoglutarate/2-oxoacid ferredoxin oxidoreductase subunit beta: korB (SMD44_05173).
* Butanal => Butanoyl-CoA. Butanal + CoA + NAD+ <=> Butanoyl-CoA + NADH + H+ (R01172, EC 1.2.1.10). Catalysed by acetaldehyde dehydrogenase / alcohol dehydrogenase: adhE (SMD44_01841), adhE (SMD44_08162).
* Crotonoyl-CoA <=> (S)-3-Hydroxybutanoyl-CoA. (S)-3-Hydroxybutanoyl-CoA <=> Crotonoyl-CoA + H2O (R03026, EC 4.2.1.17). Catalysed by enoyl-CoA hydratase: SMD44_06051; 3-hydroxyacyl-CoA dehydrogenase / enoyl-CoA hydratase / 3-hydroxybutyryl-CoA epimerase: fadJ (SMD44_07274).
* (S)-3-Hydroxybutanoyl-CoA <=> Acetoacetyl-CoA. (S)-3-Hydroxybutanoyl-CoA + NAD+ <=> Acetoacetyl-CoA + NADH + H+ (R01975, EC 1.1.1.35). Catalysed by 3-hydroxyacyl-CoA dehydrogenase / enoyl-CoA hydratase / 3-hydroxybutyryl-CoA epimerase: fadJ.
* (S)-3-Hydroxybutanoyl-CoA <=> Acetoacetyl-CoA. (S)-3-Hydroxybutanoyl-CoA + NADP+ <=> Acetoacetyl-CoA + NADPH + H+ (R01976, EC 1.1.1.157). Catalysed by 3-hydroxybutyryl-CoA dehydrogenase: paaH (SMD44_01643), paaH (SMD44_04452), paaH (SMD44_05929), paaH (SMD44_07020), paaH (SMD44_07991).
* (S)-3-Hydroxybutanoyl-CoA <=> (R)-3-Hydroxybutanoyl-CoA (R03276, EC 5.1.2.3). Catalysed by 3-hydroxyacyl-CoA dehydrogenase / enoyl-CoA hydratase / 3-hydroxybutyryl-CoA epimerase: fadJ.
* Crotonoyl-CoA => Butanoyl-CoA. Butanoyl-CoA + NADP+ <=> Crotonoyl-CoA + NADPH + H+ (R09738, EC 1.3.1.86). Catalysed by crotonyl-CoA reductase: ccrA (SMD44_07018).
* Maleic acid <=> Fumarate (R01087, EC 5.2.1.1). Catalysed by maleate isomerase: nicE (SMD44_03119).

Other genes on the map:
* ccrA (SMD44_00393): NADPH:quinone reductase [K28720; EC 1.3.1.129]

Modules complete in this genome:
* GABA (gamma-Aminobutyrate) shunt (M00027)
